Methane metabolism - Caenibius sp. WL
KEGG pathway caen00680
Organism: Caenibius sp. WL (Prokaryotes > Bacteria > Alphaproteobacteria > Caenibius)
Projected from a reference pathway through KEGG orthologs, so not all of it need apply to this organism.
Class: Metabolism > Energy metabolism

Methane is metabolized principally by methanotrophs and methanogens in the global carbon cycle. Methanotrophs consume methane as the only source of carbon, while methanogens produce methane as a metabolic byproduct. Methylotrophs, which are microorganisms that can obtain energy for growth by oxidizing one-carbon compounds, such as methanol and methane, are situated between methanotrophs and methanogens. Methanogens can obtain energy for growth by converting a limited number of substrates to methane under anaerobic conditions. Three types of methanogenic pathways are known: CO2 to methane, methanol to methane, and acetate to methane. Methanogens use 2-mercaptoethanesulfonate (CoM; coenzyme M) as the terminal methyl carrier in methanogenesis and have four enzymes for CoM biosynthesis. Coenzyme B-Coenzyme M heterodisulfide reductase (Hdr), requiring for the final reaction steps of methanogenic pathway, is divided into two types: cytoplasmic HdrABC in most methanogens and membrane-bound HdrED in Methanosarcina species. In methanotrophs and methyltrophs methane is oxidized to form formaldehyde, which is at the diverging point for further oxidation to CO2 for energy source and assimilation for biosynthesis. There are three pathways that convert formaldehyde to C2 or C3 compounds: serine pathway, ribulose monophosphate pathway, and xylulose monophosphate pathway. The first two pathways are found in prokaryotes and the third is found in yeast. As a special case of methylotrophs, various amines can be used as carbon sources in trimethylamine metabolism.

Serine biosynthesis, glycerate-3P => serine (module M00020, complete in this genome)
Step 1: 3-Phospho-D-glycerate => 3-Phosphonooxypyruvate. 3-Phospho-D-glycerate + NAD+ <=> 3-Phosphonooxypyruvate + NADH + H+ (R01513, EC 1.1.1.95). Catalysed by D-3-phosphoglycerate dehydrogenase / 2-oxoglutarate reductase: serA (K5X80_12245).
Step 2: 3-Phosphonooxypyruvate => O-Phospho-L-serine. O-Phospho-L-serine + 2-Oxoglutarate <=> 3-Phosphonooxypyruvate + L-Glutamate (R04173, EC 2.6.1.52). Catalysed by phosphoserine aminotransferase: K5X80_12250.
Step 3: O-Phospho-L-serine => L-Serine. O-Phospho-L-serine + H2O <=> L-Serine + Orthophosphate (R00582, EC 3.1.3.3). Catalysed by phosphoserine phosphatase: serB (K5X80_10900).

F420 biosynthesis, archaea (module M00378, partly present)
Step 1: 5-Amino-6-(1-D-ribitylamino)uracil => 5-Amino-5-(4-hydroxybenzyl)-6-(D-ribitylimino)-5,6-dihydrouracil. 5-Amino-6-(1-D-ribitylamino)uracil + L-Tyrosine + S-Adenosyl-L-methionine <=> 5-Amino-5-(4-hydroxybenzyl)-6-(D-ribitylimino)-5,6-dihydrouracil + Iminoglycine + L-Methionine + 5'-Deoxyadenosine (R12161, EC 2.5.1.147). Catalysed by FO synthase: cofH (K5X80_05825).
Step 2: 5-Amino-5-(4-hydroxybenzyl)-6-(D-ribitylimino)-5,6-dihydrouracil => 7,8-Didemethyl-8-hydroxy-5-deazariboflavin. 5-Amino-5-(4-hydroxybenzyl)-6-(D-ribitylimino)-5,6-dihydrouracil + S-Adenosyl-L-methionine <=> 7,8-Didemethyl-8-hydroxy-5-deazariboflavin + Ammonia + L-Methionine + 5'-Deoxyadenosine (R12162, EC 4.3.1.32). Catalysed by FO synthase: cofH.
Step 3: New starting compound: (2S)-2-Phospholactate => (2S)-Lactyl-2-diphospho-5'-guanosine. Reaction R09397. No gene is listed for this step.
Step 4: (2S)-Lactyl-2-diphospho-5'-guanosine + 7,8-Didemethyl-8-hydroxy-5-deazariboflavin => Coenzyme F420-0. 7,8-Didemethyl-8-hydroxy-5-deazariboflavin + (2S)-Lactyl-2-diphospho-5'-guanosine <=> Coenzyme F420-0 + GMP (R09398, EC 2.7.8.28). Catalysed by LPPG:FO 2-phospho-L-lactate transferase: cofD (K5X80_05810).
Step 5: Coenzyme F420-0 => Coenzyme F420-1. Coenzyme F420-0 + GTP + L-Glutamate <=> Coenzyme F420-1 + GDP + Orthophosphate (R09399, EC 6.3.2.31). Catalysed by coenzyme F420-0:L-glutamate ligase / coenzyme F420-1:gamma-L-glutamate ligase: cofE (K5X80_05815).
Step 6: Coenzyme F420-1 => Coenzyme F420. Coenzyme F420-1 + GTP + L-Glutamate <=> Coenzyme F420 + GDP + Orthophosphate (R09400, EC 6.3.2.34). Catalysed by coenzyme F420-0:L-glutamate ligase / coenzyme F420-1:gamma-L-glutamate ligase: cofE.

Further reactions
Glycine => L-Serine. 5,10-Methylenetetrahydrofolate + Glycine + H2O <=> Tetrahydrofolate + L-Serine (R00945, EC 2.1.2.1). Catalysed by glycine hydroxymethyltransferase: K5X80_10825.
2-Phospho-D-glycerate <=> Phosphoenolpyruvate. 2-Phospho-D-glycerate <=> Phosphoenolpyruvate + H2O (R00658, EC 4.2.1.11). Catalysed by enolase 1/2/3: eno (K5X80_10760).
Phosphoenolpyruvate => Oxaloacetate. Orthophosphate + Oxaloacetate <=> H2O + Phosphoenolpyruvate + CO2 (R00345, EC 4.1.1.31). Catalysed by phosphoenolpyruvate carboxylase: K5X80_15765.
Oxaloacetate => (S)-Malate. (S)-Malate + NAD+ <=> Oxaloacetate + NADH + H+ (R00342, EC 1.1.1.37). Catalysed by malate dehydrogenase: mdh (K5X80_08315).
Acetate <=> Acetyl-CoA. ATP + Acetate + CoA <=> AMP + Diphosphate + Acetyl-CoA (R00235, EC 6.2.1.1). Catalysed by acetyl-CoA synthetase: acs (K5X80_01715).
(2R)-3-Sulfolactate => 3-Sulfopyruvate. (2R)-3-Sulfolactate + NAD+ <=> 3-Sulfopyruvate + NADH + H+ (R07136, EC 1.1.1.37). Catalysed by malate dehydrogenase: mdh.
Glycerone phosphate <=> D-Fructose 1,6-bisphosphate. D-Fructose 1,6-bisphosphate <=> Glycerone phosphate + D-Glyceraldehyde 3-phosphate (R01068, EC 4.1.2.13). Catalysed by fructose-bisphosphate aldolase, class I: K5X80_11180.
D-Fructose 1,6-bisphosphate => D-Fructose 6-phosphate. D-Fructose 1,6-bisphosphate + H2O <=> D-Fructose 6-phosphate + Orthophosphate (R00762, EC 3.1.3.11). Catalysed by fructose-1,6-bisphosphatase II / sedoheptulose-1,7-bisphosphatase: glpX (K5X80_01790).
D-Fructose 6-phosphate => D-Fructose 1,6-bisphosphate. ATP + D-Fructose 6-phosphate <=> ADP + D-Fructose 1,6-bisphosphate (R00756, EC 2.7.1.11). Catalysed by 6-phosphofructokinase 2: K5X80_16100.
L-Serine => 5,10-Methylenetetrahydromethanopterin. L-Serine + 5,6,7,8-Tetrahydromethanopterin <=> 5,10-Methylenetetrahydromethanopterin + Glycine + H2O (R09099, EC 2.1.2.1). Catalysed by glycine hydroxymethyltransferase: K5X80_10825.
2-Phospho-D-glycerate <=> 3-Phospho-D-glycerate (R01518, EC 5.4.2.11). Catalysed by 2,3-bisphosphoglycerate-dependent phosphoglycerate mutase: gpmA (K5X80_01910).
Enolpyruvoyl-2-diphospho-5'-guanosine + 7,8-Didemethyl-8-hydroxy-5-deazariboflavin => Dehydro coenzyme F420-0. Enolpyruvoyl-2-diphospho-5'-guanosine + 7,8-Didemethyl-8-hydroxy-5-deazariboflavin <=> GMP + Dehydro coenzyme F420-0 (R12648, EC 2.7.8.28). Catalysed by LPPG:FO 2-phospho-L-lactate transferase: cofD.
S-(Hydroxymethyl)glutathione => S-Formylglutathione. S-(Hydroxymethyl)glutathione + NAD+ <=> S-Formylglutathione + NADH + H+ (R06983, EC 1.1.1.284). Catalysed by S-(hydroxymethyl)glutathione dehydrogenase / alcohol dehydrogenase: K5X80_01430.
S-Formylglutathione => Formate. S-Formylglutathione + H2O <=> Formate + Glutathione (R00527, EC 3.1.2.12). Catalysed by S-formylglutathione hydrolase: fghA (K5X80_01420).

Compounds on the reference map, across all species
CO2; Pyruvate; Acetyl-CoA; Acetate; Oxaloacetate; Glycine; Glyoxylate; Formate; L-Serine; Formaldehyde; Phosphoenolpyruvate; L-Tyrosine; D-Fructose 6-phosphate; Tetrahydrofolate; Glycerone phosphate; D-Glyceraldehyde 3-phosphate; Methanol; 5,10-Methylenetetrahydrofolate; (S)-Malate; Hydroxypyruvate; Glycerone; 3-Phospho-D-glycerate; D-Ribulose 5-phosphate; Methylamine; Acetyl phosphate; D-Xylulose 5-phosphate; CO; D-Glycerate; 2-Oxoadipate; D-Fructose 1,6-bisphosphate; Tyramine; Dimethylamine; Trimethylamine; Sulfoacetaldehyde; 2-Phospho-D-glycerate; Methanofuran; Coenzyme F420; Formylmethanofuran; O-Phospho-L-serine; S-Formylglutathione; N-Methyl-L-glutamate; Reduced coenzyme F420; Trimethylamine N-oxide; 5,6,7,8-Tetrahydromethanopterin; 5-Formyl-5,6,7,8-tetrahydromethanopterin; Methane; 3-Phosphonooxypyruvate; Coenzyme M; 2-(Methylthio)ethanesulfonate; 5,10-Methenyltetrahydromethanopterin; L-Malyl-CoA; 5,10-Methylenetetrahydromethanopterin; 5-Methyl-5,6,7,8-tetrahydromethanopterin; Coenzyme B; 5-Amino-6-(1-D-ribitylamino)uracil; Coenzyme M 7-mercaptoheptanoylthreonine-phosphate heterodisulfide; 3-Sulfopyruvate; D-arabino-Hex-3-ulose 6-phosphate; (2R)-O-Phospho-3-sulfolactate; (2R)-3-Sulfolactate; S-(Hydroxymethyl)glutathione; (R)-(Homo)2-citrate; 2-Oxopimelate; 2-Oxosuberate; 7-Oxoheptanoic acid; 7-Mercaptoheptanoic acid; 7-Mercaptoheptanoylthreonine; (-)-threo-Iso(homo)2-citrate; (R)-(Homo)3-citrate; (-)-threo-Iso(homo)3-citrate; 5-Methyl-H4SPT; Tetrahydrosarcinapterin; Coenzyme F420-3; Coenzyme F420-1; Coenzyme F420-0; 7,8-Didemethyl-8-hydroxy-5-deazariboflavin; (2S)-Lactyl-2-diphospho-5'-guanosine; (2S)-2-Phospholactate; cis-(Homo)2-aconitate; cis-(Homo)3-aconitate; gamma-Glutamyltyramine; (5-Formylfuran-3-yl)methyl phosphate; [5-(Aminomethyl)furan-3-yl]methyl phosphate; [5-(Aminomethyl)furan-3-yl]methyl diphosphate; (4-{4-[2-(gamma-L-Glutamylamino)ethyl]phenoxymethyl}furan-2-yl)methanamine; 5-Amino-5-(4-hydroxybenzyl)-6-(D-ribitylimino)-5,6-dihydrouracil; Dehydro coenzyme F420-0; Enolpyruvoyl-2-diphospho-5'-guanosine

Modules complete in this genome
Serine biosynthesis, glycerate-3P => serine (M00020)

Related pathways
Glycolysis / Gluconeogenesis; Pentose phosphate pathway; Glycine, serine and threonine metabolism; Lysine biosynthesis; Glyoxylate and dicarboxylate metabolism; Other carbon fixation pathways; Riboflavin metabolism; Folate biosynthesis; Nitrogen metabolism; Sulfur metabolism
